# Protein export - Rhynchophorus ferrugineus (red palm weevil)
KEGG pathway rfg03060
Organism: Rhynchophorus ferrugineus (red palm weevil) (Eukaryotes > Animals > Insects > Coleoptera)
Derived from the reference map by orthology, which does not show that the pathway is active here.
Class: Genetic Information Processing > Folding, sorting and degradation

Genes
  143204930: ATPase ASNA1 homolog [K01551; EC 7.3.2.7, 7.3.-.-]
  Srp14 (143195362): signal recognition particle subunit SRP14 [K03104]
  Srp19 (143192745): signal recognition particle subunit SRP19 [K03105]
  Srp54k (143198808): signal recognition particle subunit SRP54 [K03106; EC 3.6.5.4]
  Srp68 (143201782): signal recognition particle subunit SRP68 [K03107]
  Srp72 (143196988): signal recognition particle subunit SRP72 [K03108]
  Srp9 (143198039): signal recognition particle subunit SRP9 [K03109]
  OXA1L (143198871): YidC/Oxa1 family membrane protein insertase [K03217]
  143205258: protein transport protein Sec61 subunit gamma [K07342]
  Sec61beta (143202767): (RefSeq) sec61 translocon subunit beta [K09481]
  143195922: endoplasmic reticulum chaperone BiP [K09490; EC 5.6.1.10]
  143200233: heat shock-related 70 kDa protein 2-like [K09490; EC 5.6.1.10]
  Sec63 (143203251): translocation protein SEC63 [K09540]
  143193190: mitochondrial inner membrane protease subunit 1 [K09647; EC 3.4.21.-]
  Sec61alpha (143199813): (RefSeq) SEC61 translocon subunit alpha [K10956]
  SrpRbeta (143189934): signal recognition particle receptor subunit beta [K12272]
  Trp1 (143206825): (RefSeq) translocation protein 1 [K12275]
  Spase12 (143194061): signal peptidase complex subunit 1 [K12946; EC 3.4.-.-]
  Spase25 (143202724): signal peptidase complex subunit 2 [K12947; EC 3.4.-.-]
  Spase22-23 (143204808): signal peptidase complex subunit 3 [K12948; EC 3.4.-.-]
  SrpRalpha (143193378): signal recognition particle receptor subunit alpha [K13431]
  143197082: small glutamine-rich tetratricopeptide repeat-containing protein alpha [K16365]
  143206798: Golgi to ER traffic protein 4 homolog [K23387]
  143194605: ubiquitin-like protein 4A [K23388]
  143198170: large proline-rich protein BAG6 [K23390]
  143204302: SRP-independent targeting protein 2 [K27164]
